Organism: Pseudomonas anguilliseptica. Proteins placed by automatic annotation (unreviewed entries).

Member: glucosamine-1-phosphate N-acetyltransferase (EC 2.3.1.157); UDP-N-acetylglucosamine diphosphorylase (EC 2.7.7.23). Genes: glmU (SAMN05421553_1509, A0A1H4VNB1)
  alpha-D-glucosamine 1-phosphate + acetyl-CoA = N-acetyl-alpha-D-glucosamine 1-phosphate + CoA + H(+) [RHEA:13725]
  N-acetyl-alpha-D-glucosamine 1-phosphate + UTP + H(+) = UDP-N-acetyl-alpha-D-glucosamine + diphosphate [RHEA:13509]
Member: UDP-3-O-(3-hydroxymyristoyl)glucosamine N-acyltransferase (EC 2.3.1.191). Genes: lpxD (SAMN05421553_3050, A0A1H5CFN3)
  a UDP-3-O-[(3R)-3-hydroxyacyl]-alpha-D-glucosamine + a (3R)-hydroxyacyl-[ACP] = a UDP-2-N,3-O-bis[(3R)-3-hydroxyacyl]-alpha-D-glucosamine + holo-[ACP] + H(+) [RHEA:53836]
Member: lipid-A-disaccharide synthase (EC 2.4.1.182). Genes: lpxB (SAMN05421553_3053, A0A1H5CFL5)
  a lipid X + a UDP-2-N,3-O-bis[(3R)-3-hydroxyacyl]-alpha-D-glucosamine = a lipid A disaccharide + UDP + H(+) [RHEA:67828]

Pathway: LPS lipid A biosynthesis (bacterial outer membrane biogenesis) in Pseudomonas anguilliseptica.
